1,4-dihydroxy-2-naphthoate biosynthesis in Rufibacter ruber

Class: Quinol/quinone metabolism. Proteins placed by automatic annotation (unreviewed entries).

Sub-pathway: 1,4-dihydroxy-2-naphthoate from chorismate
Step 2 of 7: 2-succinyl-5-enolpyruvyl-6-hydroxy-3-cyclohexene-1-carboxylic-acid synthase (EC 2.2.1.9). Genes: menD (FHS90_002593, A0A839GE42)
  isochorismate + 2-oxoglutarate + H(+) = 5-enolpyruvoyl-6-hydroxy-2-succinyl-cyclohex-3-ene-1-carboxylate + CO2 [RHEA:25593]
Step 6 of 7: 1,4-dihydroxy-2-naphthoyl-CoA synthase (EC 4.1.3.36). Genes: menB (FHS90_002596, A0A839GSN3)
  2-succinylbenzoyl-CoA + H(+) = 1,4-dihydroxy-2-naphthoyl-CoA + H2O [RHEA:26562]
